Reactions with no subsystem in Lachnoanaerobaculum saburreum F0468
Subsystem of AGORA2 Lachnoanaerobaculum saburreum F0468, a genome-scale metabolic model of Lachnoanaerobaculum saburreum F0468, version 2.01. It holds 1 reaction.

- 0.0030965 10-Formyltetrahydrofolate + 0.0030965 2-Demethylmenaquinone 8 + 0.0030965 5-Methyltetrahydrofolate + 0.0030965 acyl carrier protein + 0.025011 Peptidoglycan polymer (n subunits) + 0.0030965 Adenosylcobalamin + 0.42793 L-alanine + 0.0030965 S-Adenosyl-L-methionine + 0.2467 L-arginine + 0.20083 L-asparagine + 0.20083 L-aspartate + 40.1102 ATP + 0.0030965 calcium(2+) + 0.0030965 Chloride + 0.010648 cardiolipin (tetraoctadecanoyl, n-C18:0) + 0.010648 cardiolipin (14-methyl-hexadecanoyl, anteiso-C17) + 0.010648 cardiolipin (15-methyl-hexadecanoyl, iso-C17) + 0.0030965 CoA + 0.0030965 Co2+ + 0.084104 CTP + 0.0030965 Cu2+ + 0.076147 L-cysteine + 0.020381 dATP + 0.011665 dCTP + 0.011665 dGTP + DNA replication + 0.020381 dTTP + 0.0030965 FAD + 0.0030965 Fe2+ + 0.0030965 Fe3+ + 0.21909 L-glutamine + 0.21909 L-glutamate + 0.50987 Glycine + 0.001806 glycerol teichoic acid (n=45), linked, unsubstituted + 0.001806 glycerol teichoic acid (n=45), linked, D-ala substituted + 0.001806 glycerol teichoic acid (n=45), linked, glucose substituted + 0.0030965 Reduced glutathione + 0.13541 GTP + 35.5403 H2O + 0.079264 L-histidine + 0.2418 L-isoleucine + 0.0030965 potassium + 0.37539 L-leucine + 0.28544 L-lysine + 0.1278 L-methionine + 0.0030965 magnesium + 0.0030965 Mn2+ + 0.0030965 Menaquinone 8 + 0.0030965 NAD+ + 0.0030965 NADP+ + 0.010648 phosphatidylethanolamine (dioctadecanoyl, n-C18:0) + 0.010648 Phosphatidylethanolamine (14-methyl-hexadecanoyl, anteiso-C17) + 0.010648 Phosphatidylethanolamine (15-methyl-hexadecanoyl, iso-C17) + 0.010648 Phosphatidylglycerol (dioctadecanoyl, n-C18:0) + 0.010648 Phosphatidylglycerol (14-methyl-hexadecanoyl, anteiso-C17) + 0.010648 Phosphatidylglycerol (15-methyl-hexadecanoyl, iso-C17) + 0.15452 L-phenylalanine + 0.0030965 Protoheme + 0.18435 L-proline + Protein biosynthesis + 0.0030965 Putrescine + 0.0030965 Pyridoxal 5-phosphate + 0.0030965 Ubiquinone-8 + 0.0030965 Riboflavin + RNA transcription + 0.17946 L-serine + 0.0030965 Siroheme + 0.0030965 sulfate + 0.0030965 Spermidine + 0.001885 minor teichoic acid (acetylgalactosamine glucose phosphate, n=30) + 0.0030965 5,6,7,8-Tetrahydrofolate + 0.0030965 Thiamine diphosphate + 0.21107 L-threonine + 0.047202 L-tryptophan + 0.12068 L-tyrosine + 0.025011 Undecaprenyl diphosphate + 0.090832 UTP + 0.35223 L-valine + 0.0030965 Zinc → 0.025011 Peptidoglycan polymer (n-1 subunits) + 40 ADP + 0.0030965 apoprotein + Produced biomass + 0.0030965 Cobinamide + 0.0030965 5,6-Dimethylbenzimidazole + 40 H+ + 39.9969 phosphate + 0.48461 Diphosphate in the cytoplasm. bio1, no gene assigned.